D-alanine biosynthesis in Hymenobacter rubripertinctus

Class: Amino-acid biosynthesis. Proteins placed by automatic annotation (unreviewed entries).

Sub-pathway: D-alanine from L-alanine
Step 1 of 1: alanine racemase (EC 5.1.1.1). Genes: D0T11_03505 (A0A418R5Z4)
  L-alanine = D-alanine [RHEA:20249]
